Plant cellulose biosynthesis in Arabidopsis thaliana

Class: Glycan metabolism. Proteins placed by automatic annotation (unreviewed entries).

Member: cellulose synthase (UDP-forming) (EC 2.4.1.12). Genes: CESA5 (G1FKV9), AT4G32410 (W8PUJ0), AT5G17420 (W8PV01), AT5G05170 (W8Q6G0), CESA10 (AT2G25540, W8QNX9), AT4G39350 (W8QPD2), AT4G18780 (A0A068FHR7), AT5G44030 (A0A068FIL6), AT5G64740 (A0A068FJJ5), CESA4 (At5g44030, A0A1R7T3H6)
  [(1->4)-beta-D-glucosyl](n) + UDP-alpha-D-glucose = [(1->4)-beta-D-glucosyl](n+1) + UDP + H(+) [RHEA:19929]
Other members. Genes: CESA10 (At2g25540, A0A2H1ZE39)
